# Escherichia coli BH212

Carbohydrate-active enzymes of this genome, by CAZy family (locus or protein name [GenBank protein]).
Taxonomy ID: 562
Lineage: cellular organisms; Bacteria; Pseudomonadati; Pseudomonadota; Gammaproteobacteria; Enterobacterales; Enterobacteriaceae; Escherichia
Glycoside Hydrolases (GH) in 44 proteins; GlycosylTransferases (GT) in 41 proteins; Carbohydrate Esterases (CE) in 6 proteins; Carbohydrate-Binding Modules (CBM) in 10 proteins

GH1
  DF195_16215 [QBO98535.1]
  DF195_20725 [QBO99350.1]
  DF195_15255 [QBP00110.1]
GH2
  DF195_17180 [QBO98713.1]
  DF195_01930 (LacZ) [QBO96018.1]
  DF195_09325 [QBO97305.1]
GH3
  DF195_06710 [QBO96847.1]
  DF195_12105 [QBO97799.1]
GH4
  DF195_09960 [QBO97423.1]
  DF195_22865 [QBO99724.1]
GH8
  DF195_19625 [QBO99152.1]
GH13
  DF195_07780 [QBO97027.1]
  DF195_11005 [QBO97615.1]
  DF195_19860 [QBO99194.1]
  DF195_23520 (TreC) [QBO99843.1]
GH23
  DF195_16545 [QBO98598.1]
  DF195_07085 [QBO96910.1]
  DF195_14375 [QBO98216.1]
  DF195_24425 [QBO99995.1]
GH23+CBM50+CBM50
  DF195_01130 [QBO95891.1]
GH24
  DF195_08965 [QBO97242.1]
GH25
  DF195_11940 [QBO97769.1]
GH31
  DF195_21540 [QBO99485.1]
  DF195_20350 [QBO99282.1]
GH37
  DF195_07105 (TreA) [QBO96914.1]
  DF195_19555 (TreF) [QBO99140.1]
GH38
  DF195_03995 [QBO96382.1]
GH43+CBM91
  DF195_01485 [QBO95943.1]
GH63
  DF195_17200 [QBO98717.1]
GH65
  DF195_07815 [QBO97034.1]
GH73
  DF195_06580 (FlgJ) [QBO96821.1]
GH77
  DF195_19005 [QBO99036.1]
GH102
  DF195_15755 [QBO98453.1]
GH103
  DF195_15180 [QBO98347.1]
GH104
  DF195_04405 [QBO96440.1]
GH186
  DF195_06415 (MdoG) [QBP00045.1]
GHnc
  DF195_19855 [QBO99193.1]
  DF195_15975 [QBO98491.1]
  DF195_06660 [QBO96837.1]
GT2
  DF195_13315 [QBO98021.1]
  DF195_19635 (BcsA) [QBO99154.1]
  DF195_11740 [QBO97734.1]
  DF195_12805 [QBO97923.1]
  DF195_11720 [QBO97730.1]
  DF195_06265 (PgaC) [QBO96766.1]
  DF195_06420 [QBO96790.1]
  DF195_02030 [QBO96035.1]
  DF195_20120 [QBO99241.1]
GT4
  DF195_11665 (WcaL) [QBO97719.1]
  DF195_11600 [QBO97708.1]
  DF195_11695 (WcaI) [QBO97725.1]
  DF195_20215 [QBO99257.1]
GT5
  DF195_19065 [QBO99048.1]
GT8
  DF195_20175 [QBO99252.1]
  DF195_20180 [QBO99253.1]
GT9
  DF195_20220 [QBO99258.1]
  DF195_20150 [QBO99247.1]
  DF195_20160 [QBO99249.1]
  DF195_20145 [QBO99246.1]
GT19
  DF195_00980 [QBO95868.1]
GT20
  DF195_10840 [QBO97587.1]
GT26
  DF195_21100 [QBO99412.1]
GT28
  DF195_00460 (MurG) [QBO95774.1]
GT30
  DF195_20225 [QBO99259.1]
GT35
  DF195_19060 [QBO99047.1]
  DF195_19010 [QBO99037.1]
GT51
  DF195_14175 [QBO98178.1]
  DF195_18885 [QBO99016.1]
  DF195_00790 (MrcB) [QBO95835.1]
  DF195_17855 [QBO98833.1]
GT56
  DF195_21090 [QBO99410.1]
GT73
  DF195_20165 [QBO99250.1]
GT83
  DF195_12820 [QBO97926.1]
GT113
  DF195_11610 [QBO97710.1]
GT119
  DF195_03550 [QBO96310.1]
  DF195_00455 [QBO95773.1]
GT120
  DF195_21095 [QBO99411.1]
GT121
  DF195_20155 [QBO99248.1]
GT131
  DF195_11615 (WzY) [QBO97711.1]
GTnc
  DF195_11730 (WcaC) [QBO97732.1]
CE4+GH153
  DF195_06270 [QBO96767.1]
CE8
  DF195_04220 [QBO96415.1]
CE9
  DF195_03700 [QBO96331.1]
CE11
  DF195_00490 (LpxC) [QBO95780.1]
CEnc
  DF195_09955 [QBO97422.1]
  DF195_23940 [QBP00164.1]
CBM5+CBM5+CBM5+CBM5+CBM5+GH18
  DF195_18570 [QBO98956.1]
CBM34+GH13
  DF195_02250 [QBO96075.1]
CBM48+GH13
  DF195_19080 [QBO99051.1]
  DF195_19075 [QBO99050.1]
CBM50
  DF195_16025 [QBO98498.1]
  DF195_10640 [QBO97550.1]
  DF195_15000 [QBO98318.1]
  DF195_15385 [QBO98383.1]